Lipoprotein biosynthesis (N-acyl transfer) in Tistlia consotensis USBA 355

Class: Protein modification. Proteins placed by automatic annotation (unreviewed entries).

Member: apolipoprotein N-acyltransferase (EC 2.3.1.269). Genes: lnt (SAMN05428998_13325, A0A1Y6CL17)
  N-terminal S-1,2-diacyl-sn-glyceryl-L-cysteinyl-[lipoprotein] + a glycerophospholipid = N-acyl-S-1,2-diacyl-sn-glyceryl-L-cysteinyl-[lipoprotein] + a 2-acyl-sn-glycero-3-phospholipid + H(+) [RHEA:48228]
